Urea degradation in Pseudonocardia ammonioxydans

Class: Nitrogen metabolism. Proteins placed by automatic annotation (unreviewed entries).

Sub-pathway: CO(2) and NH(3) from urea (urease route)
Step 1 of 1: urease (EC 3.5.1.5). Genes: ureC (SAMN05216207_101147, A0A1I4XGE5)
  urea + 2 H2O + H(+) = hydrogencarbonate + 2 NH4(+) [RHEA:20557]
